Protein translocation > mitochondrion > inner mitochondrion membrane TIM translocation system > component Pam16
Schrenkiella parvula, MapMan bin assignment (PLAZA 5.0)

Identifier: 23.2.3.1
Parent bin: Protein translocation > mitochondrion > inner mitochondrion membrane TIM translocation system

Genes assigned to this bin (2):
- Sp2g25070
- Sp5g03820
